MapMan bin: RNA processing > pre-mRNA splicing > U1/U2/U4/U5-associated Sm accessory ribonucleoprotein complex > component Sm-E
Species: Brassica napus
Database: MapMan bin assignment (PLAZA 5.0)
Identifier: 16.2.2.5
Parent bin: RNA processing > pre-mRNA splicing > U1/U2/U4/U5-associated Sm accessory ribonucleoprotein complex

Genes assigned to this bin (4):
- A06p33110
- A07p01870
- C03p59350
- C07p04000
